# Lipopolysaccharide biosynthesis - Pseudomonas atacamensis
KEGG pathway pata00540
Organism: Pseudomonas atacamensis (Prokaryotes > Bacteria > other Gammaproteobacteria > Pseudomonas)
Derived from the reference map by orthology, which does not show that the pathway is active here.
Only part of this genome's gene assignments is listed here.
Class: Metabolism > Glycan biosynthesis and metabolism

Lipopolysaccharide (LPS) is the major component of the outer membrane of Gram-negative bacteria consisting of three domains: a hydrophobic anchor called lipid A, a non-repeating core oligosaccharide (OS) and a repetitive glycan polymer called O-antigen or O-polysaccharide (O-PS). The enzymes for the biosynthesis of lipid A are well conserved among Gram-negative bacterial species. The core OS connecting lipid A with O-antigen is divided into inner and outer parts. Five core types, K-12 and R1-R4, are identified in Escherichia coli, with the common inner part composed of Kdo (ketodeoxyoctulosonic acid) and Hep (heptose) residues and the outer part made of various sugar residues. O-antigen is the most variable part used for serotyping of pathogenic Escherichia coli, where about 170 types are known. All three domains are involved in toxicity, pathogenicity, antimicrobial resistance and other activities.

KDO2-lipid A biosynthesis, Raetz pathway, LpxL-LpxM type (module M00060, partly present)
1) UDP-N-acetyl-alpha-D-glucosamine => UDP-3-O-(3-hydroxytetradecanoyl)-N-acetylglucosamine. (3R)-3-Hydroxytetradecanoyl-[acyl-carrier protein] + UDP-N-acetyl-alpha-D-glucosamine <=> Acyl-carrier protein + UDP-3-O-(3-hydroxytetradecanoyl)-N-acetylglucosamine (R04567, EC 2.3.1.129). Catalysed by UDP-N-acetylglucosamine acyltransferase: lpxA (JWU58_22005).
2) UDP-3-O-(3-hydroxytetradecanoyl)-N-acetylglucosamine => UDP-3-O-(3-hydroxytetradecanoyl)-D-glucosamine. Reaction R04587.
3) UDP-3-O-(3-hydroxytetradecanoyl)-D-glucosamine => UDP-2,3-bis(3-hydroxytetradecanoyl)glucosamine. UDP-3-O-(3-hydroxytetradecanoyl)-D-glucosamine + (3R)-3-Hydroxytetradecanoyl-[acyl-carrier protein] <=> UDP-2,3-bis(3-hydroxytetradecanoyl)glucosamine + Acyl-carrier protein (R04550, EC 2.3.1.191). Catalysed by UDP-3-O-[3-hydroxymyristoyl] glucosamine N-acyltransferase: lpxD (JWU58_22015).
4) UDP-2,3-bis(3-hydroxytetradecanoyl)glucosamine => Lipid X. UDP-2,3-bis(3-hydroxytetradecanoyl)glucosamine + H2O <=> UMP + Lipid X (R04549, EC 3.6.1.54). Catalysed by UDP-2,3-diacylglucosamine hydrolase: lpxH (JWU58_10515).
5) UDP-2,3-bis(3-hydroxytetradecanoyl)glucosamine + Lipid X => Lipid A disaccharide. UDP-2,3-bis(3-hydroxytetradecanoyl)glucosamine + Lipid X <=> UDP + Lipid A disaccharide (R04606, EC 2.4.1.182). Catalysed by lipid-A-disaccharide synthase: lpxB (JWU58_22000).
6) Lipid A disaccharide => 2,3,2'3'-Tetrakis(3-hydroxytetradecanoyl)-D-glucosaminyl-1,6-beta-D-glucosamine 1,4'-bisphosphate. Reaction R04657.
7) 2,3,2'3'-Tetrakis(3-hydroxytetradecanoyl)-D-glucosaminyl-1,6-beta-D-glucosamine 1,4'-bisphosphate => 3-Deoxy-D-manno-octulosonyl-lipid IV(A). 2,3,2'3'-Tetrakis(3-hydroxytetradecanoyl)-D-glucosaminyl-1,6-beta-D-glucosamine 1,4'-bisphosphate + CMP-3-deoxy-D-manno-octulosonate <=> 3-Deoxy-D-manno-octulosonyl-lipid IV(A) + CMP (R04658, EC 2.4.99.12). Catalysed by 3-deoxy-D-manno-octulosonic-acid transferase: waaA (JWU58_24960).
8) 3-Deoxy-D-manno-octulosonyl-lipid IV(A) => KDO2-lipid IVA. 3-Deoxy-D-manno-octulosonyl-lipid IV(A) + CMP-3-deoxy-D-manno-octulosonate <=> KDO2-lipid IVA + CMP (R05074, EC 2.4.99.13). Catalysed by 3-deoxy-D-manno-octulosonic-acid transferase: waaA.
9) KDO2-lipid IVA => Lauroyl-KDO2-lipid IV(A). Dodecanoyl-[acyl-carrier protein] + KDO2-lipid IVA <=> Lauroyl-KDO2-lipid IV(A) + Acyl-carrier protein (R05146, EC 2.3.1.241). Catalysed by Kdo2-lipid IVA lauroyltransferase/acyltransferase: JWU58_00515.
10) Lauroyl-KDO2-lipid IV(A) => KDO2-lipid A. Reaction R05075.

Further reactions
* Octadecanoyl-[acyl-carrier protein] + H. pylori KDO2-lipid IVA <=> Stearoyl-KDO2-lipid IVA + Acyl-carrier protein (R12193, EC 2.3.1.-). Catalysed by Kdo2-lipid IVA lauroyltransferase/acyltransferase: JWU58_00515.
* 3-Deoxy-D-manno-octulosonyl-lipid IV(A) + CMP-3-deoxy-D-manno-octulosonate <=> Di[3-deoxy-D-manno-octulosonyl]-lipid IV(A) + CMP (R06285, EC 2.4.99.13). Catalysed by 3-deoxy-D-manno-octulosonic-acid transferase: waaA.

Other genes on the map
* waaC (JWU58_25075): lipopolysaccharide heptosyltransferase I [K02841; EC 2.4.99.23]
* waaF (JWU58_25080): lipopolysaccharide heptosyltransferase II [K02843; EC 2.4.99.24]
* JWU58_25070: glycosyltransferase family 4 protein [K02844; EC 2.4.1.-]
* rfaP (JWU58_25065): lipopolysaccharide core heptose(I) kinase [K02848; EC 2.7.1.235]
